Heparan sulfate biosynthesis in Drosophila erecta

Class: Glycan metabolism. Proteins placed by automatic annotation (unreviewed entries).

Member: protein xylosyltransferase (EC 2.4.2.26). Genes: Dere\oxt (Dere_GG14524, B3NBG2), xt (Q2KTA1)
  L-seryl-[protein] + UDP-alpha-D-xylose = 3-O-(beta-D-xylosyl)-L-seryl-[protein] + UDP + H(+) [RHEA:50192]
Other members. Genes: Dere\GG15349 (Dere_GG15349, B3NGI7)
